A KEGG organism pathway
Organism: Actinobacillus lignieresii (Prokaryotes > Bacteria > other Gammaproteobacteria > Actinobacillus)
Derived from the reference map by orthology, which does not show that the pathway is active here.

[Reaction sequence 1]
(1) D-Glucose 1-phosphate => dTDP-glucose. dTTP + D-Glucose 1-phosphate <=> Diphosphate + dTDP-glucose (R02328, EC 2.7.7.24). Catalysed by glucose-1-phosphate thymidylyltransferase: rmlA2 (NCTC10568_01752).
(2) dTDP-glucose => dTDP-4-oxo-6-deoxy-D-glucose. dTDP-glucose <=> dTDP-4-oxo-6-deoxy-D-glucose + H2O (R06513, EC 4.2.1.46). Catalysed by dTDP-glucose 4,6-dehydratase: rffG (NCTC10568_01753).
(3) dTDP-4-oxo-6-deoxy-D-glucose <=> dTDP-4-dehydro-beta-L-rhamnose (R06514, EC 5.1.3.13). Catalysed by dTDP-4-dehydrorhamnose 3,5-epimerase: rfbC (NCTC10568_01750).
(4) dTDP-4-dehydro-beta-L-rhamnose => dTDP-L-rhamnose. dTDP-L-rhamnose + NADP+ <=> dTDP-4-dehydro-beta-L-rhamnose + NADPH + H+ (R02777, EC 1.1.1.133). Catalysed by dTDP-4-dehydrorhamnose reductase: rfbD (NCTC10568_01751).

Name of this pathway: Polyketide sugar unit biosynthesis - Actinobacillus lignieresii
KEGG pathway alig00523
Class: Metabolism > Metabolism of terpenoids and polyketides

[Modules complete in this genome]
* dTDP-L-Rha biosynthesis, Glc-1P => dTDP-L-Rha (M00793)
